Organism: Leptospira ognonensis. Proteins placed by automatic annotation (unreviewed entries).

Other members. Genes: efp (EHQ58_04595, A0A4R9K8Z8)

Pathway: polypeptide chain elongation (protein biosynthesis) in Leptospira ognonensis.
